sucrose degradation II (sucrose synthase)

Organism: Zea mays Tzi8
Source: MaizeGDB_E2P2_Tzi8 E2P2 pathway table (computationally predicted pathway/genome database)

Reaction steps:
1. sucrose + UDP + H+ => UDP-α-D-glucose + β-D-fructofuranose (EC 2.4.1.13; SUCROSE-SYNTHASE-RXN)
   enzyme: sucrose synthase, encoded by Zm00042ab016870, Zm00042ab183970, Zm00042ab198630, Zm00042ab238410, Zm00042ab356670, Zm00042ab391160, Zm00042ab410470, Zm00042ab430700
2. UDP-α-D-glucose + diphosphate <=> α-D-glucopyranose 1-phosphate + UTP + H+ (EC 2.7.7.64, 2.7.7.9; GLUC1PURIDYLTRANS-RXN)
   enzyme: UTP-monosaccharide-1-phosphate uridylyltransferase, encoded by Zm00042ab236340, Zm00042ab285500
3. α-D-glucopyranose 1-phosphate <=> D-glucopyranose 6-phosphate (EC 5.4.2.2; PHOSPHOGLUCMUT-RXN)
   enzyme: phosphoglucomutase (alpha-D-glucose-1,6-bisphosphate-dependent), encoded by Zm00042ab056530, Zm00042ab165020, Zm00042ab225730, Zm00042ab287270, Zm00042ab287320, Zm00042ab287330, Zm00042ab287400, Zm00042ab320550, Zm00042ab323890, Zm00042ab458760
4. α-D-glucose 6-phosphate <=> β-D-fructofuranose 6-phosphate (EC 5.3.1.9; PGLUCISOM-RXN)
   enzyme: glucose-6-phosphate isomerase, encoded by Zm00042ab060750, Zm00042ab103470, Zm00042ab330540
5. β-D-fructofuranose + ATP => H+ + β-D-fructofuranose 6-phosphate + ADP (EC 2.7.1.4; FRUCTOKINASE-RXN)
   enzyme: fructokinase, encoded by Zm00042ab051420, Zm00042ab149390, Zm00042ab152370, Zm00042ab271720, Zm00042ab276340, Zm00042ab382580, Zm00042ab389190, Zm00042ab421870
   follows step 1

Genes (31): Zm00042ab016870, Zm00042ab183970, Zm00042ab198630, Zm00042ab238410, Zm00042ab356670, Zm00042ab391160, Zm00042ab410470, Zm00042ab430700, Zm00042ab236340, Zm00042ab285500, Zm00042ab056530, Zm00042ab165020, Zm00042ab225730, Zm00042ab287270, Zm00042ab287320, Zm00042ab287330, Zm00042ab287400, Zm00042ab320550, Zm00042ab323890, Zm00042ab458760, Zm00042ab060750, Zm00042ab103470, Zm00042ab330540, Zm00042ab051420, Zm00042ab149390, Zm00042ab152370, Zm00042ab271720, Zm00042ab276340, Zm00042ab382580, Zm00042ab389190, Zm00042ab421870

Identifier: PWY-3801
Pathway class: Sucrose Degradation
Linked pathways: β-D-fructofuranose 6-phosphate -> glycolysis II (from fructose 6-phosphate)
Expected taxonomic range: Cyanobacteriota; Viridiplantae
Evidence in the reference record: experimental

Summary (from the reference record of this pathway):
Oxygen deprivation is a primary stress in plants subjected to flooding. Under low oxygen tensions, plants modify several aspects of their metabolism, in particular by shifting from respiratory to fermentative energy production. Increased activity of the ethanol fermentation pathway from pyruvate allows reoxidation of NADH produced in glycolysis, thus enabling the plant to generate ATP independent of oxidative phosphorylation [PMID 11787018]. Anaerobic treatment of maize seedling was shown to drastically alter the profile of total protein synthesis. In an anaerobic environment 20 proteins, which account for more than 70% of the total translation, are selectively synthesized [PMID 7418006]. Most of the anaerobic proteins identified were found to be enzymes of glycolysis or sugar-phosphate metabolism: sucrose synthase, aldolase, pyruvate decarboxylase, enolase, glucose-6-phosphate isomerase, glyceraldehyde-3-phosphate dehydrogenase, alcohol dehydrogenase [PMID 12509333]. Under anaerobic conditions, sucrose is mobilized from several other pathways to enter glycolysis via its conversion to glucose and fructose. Whereas in an aerobic environment the end-product of glycolysis: pyruvate, is metabolized into acetyl-CoA and carbon dioxide, under anaerobic conditions, pyruvate is metabolized to form either lactate or ethanol. Evidence suggests that the reduction of pyruvate to lactate by lactate dehydrogenase is a minor pathway. Indeed, the lowering of pH concomitant to lactate accumulation is likely to switch off lactate production whilst activating pyruvate decarboxylase involved in the conversion of pyruvate to acetaldehyde, in turn metabolized to ethanol by alcohol dehydrogenase.
